Multi-process regulation > phosphatidylinositol and inositol phosphate system > biosynthesis > inositol phosphate kinase activities
Punica granatum, MapMan bin assignment (PLAZA 5.0)

Identifier: 27.5.1.5
Parent bin: Multi-process regulation > phosphatidylinositol and inositol phosphate system > biosynthesis
Child terms with annotated genes: Multi-process regulation > phosphatidylinositol and inositol phosphate system > biosynthesis > inositol phosphate kinase activities > inositol pentakisphosphate kinase (IPK1) (1); Multi-process regulation > phosphatidylinositol and inositol phosphate system > biosynthesis > inositol phosphate kinase activities > inositol polyphosphate multikinase (IPK2) (2); Multi-process regulation > phosphatidylinositol and inositol phosphate system > biosynthesis > inositol phosphate kinase activities > inositol polyphosphate kinase (ITPK) (3); Multi-process regulation > phosphatidylinositol and inositol phosphate system > biosynthesis > inositol phosphate kinase activities > inositol trisphosphate kinase (ITPK4) (1); Multi-process regulation > phosphatidylinositol and inositol phosphate system > biosynthesis > inositol phosphate kinase activities > bifunctional inositol pyrophosphate kinase and phosphatase (VIP) (3)

Multi-process regulation > phosphatidylinositol and inositol phosphate system > biosynthesis > inositol phosphate kinase activities > inositol pentakisphosphate kinase (IPK1) (1):
- PGR031G1797

Multi-process regulation > phosphatidylinositol and inositol phosphate system > biosynthesis > inositol phosphate kinase activities > inositol polyphosphate multikinase (IPK2) (2):
- PGR142G4275
- PGR102G1650

Multi-process regulation > phosphatidylinositol and inositol phosphate system > biosynthesis > inositol phosphate kinase activities > inositol polyphosphate kinase (ITPK) (3):
- PGR042G1080
- PGR031G2073
- PGR142G1188

Multi-process regulation > phosphatidylinositol and inositol phosphate system > biosynthesis > inositol phosphate kinase activities > inositol trisphosphate kinase (ITPK4) (1):
PGR042G1380

Multi-process regulation > phosphatidylinositol and inositol phosphate system > biosynthesis > inositol phosphate kinase activities > bifunctional inositol pyrophosphate kinase and phosphatase (VIP) (3):
- PGR083G1519
- PGR142G2597
- PGR142G4016
